L-phenylalanine biosynthesis in Pontibacillus halophilus JSM 076056 = DSM 19796

Class: Amino-acid biosynthesis. Proteins placed by automatic annotation (unreviewed entries).

Sub-pathway: phenylpyruvate from prephenate
Step 1 of 1: prephenate dehydratase (EC 4.2.1.51). Genes: pheA (N781_10690, A0A0A5GNI4)
  prephenate + H(+) = 3-phenylpyruvate + CO2 + H2O [RHEA:21648]
